Glycerol fermentation in Puccinia striiformis f. sp. tritici PST-78

Class: Polyol metabolism. Proteins placed by automatic annotation (unreviewed entries).

Sub-pathway: glycerone phosphate from glycerol (oxidative route)
Step 2 of 2: glycerone kinase (EC 2.7.1.29); triokinase (EC 2.7.1.28). Genes: PSTG_16535 (A0A0L0USJ0)
  dihydroxyacetone + ATP = dihydroxyacetone phosphate + ADP + H(+) [RHEA:15773]
  D-glyceraldehyde + ATP = D-glyceraldehyde 3-phosphate + ADP + H(+) [RHEA:13941]
